Organism: Solilutibacter silvestris. Proteins placed by automatic annotation (unreviewed entries).

Sub-pathway: 1-deoxy-D-xylulose 5-phosphate from D-glyceraldehyde 3-phosphate and pyruvate
Step 1 of 1: 1-deoxy-D-xylulose-5-phosphate synthase (EC 2.2.1.7). Genes: dxs (Lysil_1821, A0A2K1PXY2)
  D-glyceraldehyde 3-phosphate + pyruvate + H(+) = 1-deoxy-D-xylulose 5-phosphate + CO2 [RHEA:12605]

Pathway: 1-deoxy-D-xylulose 5-phosphate biosynthesis (metabolic intermediate biosynthesis) in Solilutibacter silvestris.
